coumarin biosynthesis (via 2-coumarate)

Organism: Spirodela polyrhiza
Source: SpirodelaCyc enzyme list, placed on PMN pathways by enzyme name (computationally predicted pathway/genome database)

Identifier: PWY-5176
Pathway class: Coumarins Biosynthesis
Linked pathways: trans-cinnamate -> phenylpropanoid biosynthesis, initial reactions
Evidence in the reference record: experimental
References: PMID 15579073, 16472213, 15579072, 4153528, 13917373, 16661155, 14458750, 13753452, 5921806, 16656000, 5836500, 16662108, 13673026

Summary (from the reference record of this pathway):
ARACYC The presence of this pathway in Arabidopsis has been inferred based on the observation of o- and p-coumarate in Arabidopsis metabolite profilies (Sumner, personal communication). METACYC General background: A widespread group of phenolics in plants termed coumarins constitute lactones of phenylpropanoids with a 2H-benzopyran-2-one nucleus. At least 1000 natural occurring coumarins, among them about 300 simple coumarins have been found in many families of higher plants with an especially high number of structural variations encountered in the Apiaceae. The biosynthesis of the simplest member described in this pathway, i.e. coumarin represents both the specific compound and serves as an eponym of the entire compound class. Coumarin belongs to the most common coumarins in plants. The numerous pharmacological and physiological effects of coumarin and its more complex derivatives such as the furanocoumarins and prenylated coumarins have drawn significant interest of researchers across different scientific areas. Coumarins are known to exhibit anti-inflammatory as well as antioxidant activities and often serve as model compounds for synthetic drugs [PMID 15579073] [PMID 16472213]. Moreover, extensive research into their pharmacological and therapeutic properties for many years has resulted in the acknowledgment of their therapeutic role in the treatment of cancer [PMID 15579072]. About the pathway: In contrast to most of the coumarins, which are biosynthesized through 4-coumaric acid and umbelliferone, the formation of coumarin occurs via 2-coumaric acid [PMID 4153528]. In general phenylalanine and trans-cinnamic acid are considered the precursor for the coumarin biosynthesis but Stoker [PMID 13917373] also reported the formation of coumarin from cis-cinnamic acid. Although free coumarin is found in small amounts in plants their β-glucoside(s) is the predominant accumulating compound. The corresponding glucosyltransferase has been partially purified from and characterized in Melilotus alba [PMID 16661155]. Interestingly, the formed trans-2-coumarate β-D-glucoside was not accepted as substrate for the subsequent β-glucosidase reaction. The enzyme only catalyzed the cis-isomer, i.e. coumarinic acid β-D-glucoside (also referred to as bound coumarin - [PMID 14458750]) forming coumarinate [PMID 13753452]. The way the isomerization occurs is not entirely resolved. While there is strong evidence that the trans-cis isomerization occurs spontaneously by means of UV-light [PMID 5921806] [PMID 16656000] the existence of a light-induced isomerase enzyme system has not been ruled out. Stoker [PMID 5836500] presented evidence for the involvement of an isomerase system in this process and found that plants kept in daylight or in the dark did not significantly differ with regard to the amount of coumarin. The last step of the pathway is the spontaneous lactonization of coumarinate forming coumarin. The typical 'hay' smell of coumarin is only found when plants are wounded. It has been established that the glucosylated coumarins accumulate in the vacuole while the β-glucosidase is located to the extraplasmatic space [PMID 16662108]. Hence, the physical contact of the enzyme and its substrate (coumarin glucosides) only occurs after the breakup of the cell and its organelles. Coumarin itself is not a dead end product but is rather readily further metabolized [PMID 13673026].

Steps:
1. H+ + trans-cinnamate + dioxygen + NADPH => H2O + NADP+ + 2-coumarate (EC 1.14.13.14; TRANS-CINNAMATE-2-MONOOXYGENASE-RXN)
   no enzyme is linked to this step in the database
2. UDP-α-D-glucose + 2-coumarate => H+ + trans-β-D-glucosyl-2-hydroxycinnamate + UDP (EC 2.4.1.114; 2.4.1.114-RXN)
   enzyme: o-coumarate glucosyltransferase, encoded by SPIPO14G0034200, SPIPO2G0010600, SPIPO5G0075700, SPIPO2G0039700, SPIPO2G0010200, SPIPO2G0039500, SPIPO2G0010400
3. trans-β-D-glucosyl-2-hydroxycinnamate => cis-β-D-glucosyl-2-hydroxycinnamate (EC 5.2.1; RXN-8035)
   no enzyme is linked to this step in the database
4. cis-β-D-glucosyl-2-hydroxycinnamate + H2O => coumarinate + D-glucopyranose (EC 3.2.1.21; RXN-8036)
   no enzyme is linked to this step in the database
5. H+ + coumarinate => coumarin + H2O (RXN-8037; spontaneous)

Genes (7): SPIPO14G0034200, SPIPO2G0010600, SPIPO5G0075700, SPIPO2G0039700, SPIPO2G0010200, SPIPO2G0039500, SPIPO2G0010400
